A KEGG organism pathway
Organism: Ahrensia marina (Prokaryotes > Bacteria > Alphaproteobacteria > Ahrensia)
Projected from a reference pathway through KEGG orthologs, so not all of it need apply to this organism.

[Reaction sequence 1]
(1) 3-Phospho-D-glycerate => 3-Phosphonooxypyruvate. 3-Phospho-D-glycerate + NAD+ <=> 3-Phosphonooxypyruvate + NADH + H+ (R01513, EC 1.1.1.95). Catalysed by D-3-phosphoglycerate dehydrogenase / 2-oxoglutarate reductase: ABWH92_01255, ABWH92_06115, ABWH92_06805, serA (ABWH92_08205), ABWH92_17760.
(2) 3-Phosphonooxypyruvate => O-Phospho-L-serine. O-Phospho-L-serine + 2-Oxoglutarate <=> 3-Phosphonooxypyruvate + L-Glutamate (R04173, EC 2.6.1.52). Catalysed by phosphoserine aminotransferase: ABWH92_08200.
(3) O-Phospho-L-serine => L-Serine. O-Phospho-L-serine + H2O <=> L-Serine + Orthophosphate (R00582, EC 3.1.3.3). Catalysed by phosphoserine phosphatase: serB (ABWH92_11180).

[Reaction sequence 2]
(1) 5-Amino-6-(1-D-ribitylamino)uracil => 5-Amino-5-(4-hydroxybenzyl)-6-(D-ribitylimino)-5,6-dihydrouracil. 5-Amino-6-(1-D-ribitylamino)uracil + L-Tyrosine + S-Adenosyl-L-methionine <=> 5-Amino-5-(4-hydroxybenzyl)-6-(D-ribitylimino)-5,6-dihydrouracil + Iminoglycine + L-Methionine + 5'-Deoxyadenosine (R12161, EC 2.5.1.147). Catalysed by FO synthase: cofH (ABWH92_09345).
(2) 5-Amino-5-(4-hydroxybenzyl)-6-(D-ribitylimino)-5,6-dihydrouracil => 7,8-Didemethyl-8-hydroxy-5-deazariboflavin. 5-Amino-5-(4-hydroxybenzyl)-6-(D-ribitylimino)-5,6-dihydrouracil + S-Adenosyl-L-methionine <=> 7,8-Didemethyl-8-hydroxy-5-deazariboflavin + Ammonia + L-Methionine + 5'-Deoxyadenosine (R12162, EC 4.3.1.32). Catalysed by FO synthase: cofH.
(3) New starting compound: (2S)-2-Phospholactate => (2S)-Lactyl-2-diphospho-5'-guanosine. (2S)-2-Phospholactate + GTP <=> (2S)-Lactyl-2-diphospho-5'-guanosine + Diphosphate (R09397, EC 2.7.7.68). Catalysed by 2-phospho-L-lactate/phosphoenolpyruvate guanylyltransferase: cofC (ABWH92_09355).
(4) (2S)-Lactyl-2-diphospho-5'-guanosine + 7,8-Didemethyl-8-hydroxy-5-deazariboflavin => Coenzyme F420-0. 7,8-Didemethyl-8-hydroxy-5-deazariboflavin + (2S)-Lactyl-2-diphospho-5'-guanosine <=> Coenzyme F420-0 + GMP (R09398, EC 2.7.8.28). Catalysed by LPPG:FO 2-phospho-L-lactate transferase: cofD (ABWH92_09350).
(5) Coenzyme F420-0 => Coenzyme F420-1. Coenzyme F420-0 + GTP + L-Glutamate <=> Coenzyme F420-1 + GDP + Orthophosphate (R09399, EC 6.3.2.31). Catalysed by coenzyme F420-0:L-glutamate ligase / coenzyme F420-1:gamma-L-glutamate ligase: cofE (ABWH92_09360).
(6) Coenzyme F420-1 => Coenzyme F420. Coenzyme F420-1 + GTP + L-Glutamate <=> Coenzyme F420 + GDP + Orthophosphate (R09400, EC 6.3.2.34). Catalysed by coenzyme F420-0:L-glutamate ligase / coenzyme F420-1:gamma-L-glutamate ligase: cofE.

[Reaction sequence 3 (genes listed for only part of it)]
(1) Glycine => L-Serine. 5,10-Methylenetetrahydrofolate + Glycine + H2O <=> Tetrahydrofolate + L-Serine (R00945, EC 2.1.2.1). Catalysed by glycine hydroxymethyltransferase: glyA (ABWH92_14825).
(2) L-Serine => Hydroxypyruvate. Reaction R00588. No gene is listed for this step.
(3) Hydroxypyruvate => D-Glycerate. Reaction R01388. No gene is listed for this step.
(4) D-Glycerate => 2-Phospho-D-glycerate. D-Glycerate + ATP <=> 2-Phospho-D-glycerate + ADP (R08572, EC 2.7.1.165). Catalysed by glycerate 2-kinase: ABWH92_07380.
(5) 2-Phospho-D-glycerate <=> Phosphoenolpyruvate. 2-Phospho-D-glycerate <=> Phosphoenolpyruvate + H2O (R00658, EC 4.2.1.11). Catalysed by enolase 1/2/3: eno (ABWH92_13575).
(6) Phosphoenolpyruvate => Oxaloacetate. Reaction R00345. No gene is listed for this step.
(7) Oxaloacetate => (S)-Malate. (S)-Malate + NAD+ <=> Oxaloacetate + NADH + H+ (R00342, EC 1.1.1.37). Catalysed by malate dehydrogenase: mdh (ABWH92_07030).
(8) (S)-Malate => L-Malyl-CoA. Reaction R01256. No gene is listed for this step.
(9) L-Malyl-CoA => Glyoxylate. L-Malyl-CoA <=> Acetyl-CoA + Glyoxylate (R00473, EC 4.1.3.24). Catalysed by malyl-CoA/(S)-citramalyl-CoA lyase: ABWH92_15240.
(10) Glyoxylate => Glycine. Reaction R00588. No gene is listed for this step.

[Reaction sequence 4 (genes listed for only part of it)]
(1) Formaldehyde => Glycerone. Reaction R01440. No gene is listed for this step.
(2) Glycerone => Glycerone phosphate. Reaction R01011. No gene is listed for this step.
(3) Glycerone phosphate <=> D-Fructose 1,6-bisphosphate. D-Fructose 1,6-bisphosphate <=> Glycerone phosphate + D-Glyceraldehyde 3-phosphate (R01068, EC 4.1.2.13). Catalysed by fructose-bisphosphate aldolase, class I: ABWH92_08020; fructose-bisphosphate aldolase, class II: ABWH92_18320.
(4) D-Fructose 1,6-bisphosphate => D-Fructose 6-phosphate. D-Fructose 1,6-bisphosphate + H2O <=> D-Fructose 6-phosphate + Orthophosphate (R00762, EC 3.1.3.11). Catalysed by fructose-1,6-bisphosphatase I: ABWH92_17130; fructose-1,6-bisphosphatase II / sedoheptulose-1,7-bisphosphatase: glpX (ABWH92_15695).

[Further reactions]
- Acetate <=> Acetyl phosphate. ATP + Acetate <=> ADP + Acetyl phosphate (R00315, EC 2.7.2.1). Catalysed by acetate kinase: ABWH92_09665.
- Acetate <=> Acetyl-CoA. ATP + Acetate + CoA <=> AMP + Diphosphate + Acetyl-CoA (R00235, EC 6.2.1.1). Catalysed by acetyl-CoA synthetase: acs (ABWH92_04200), ABWH92_05195.
- (2R)-3-Sulfolactate => 3-Sulfopyruvate. (2R)-3-Sulfolactate + NAD+ <=> 3-Sulfopyruvate + NADH + H+ (R07136, EC 1.1.1.37). Catalysed by malate dehydrogenase: mdh.
- L-Serine => 5,10-Methylenetetrahydromethanopterin. L-Serine + 5,6,7,8-Tetrahydromethanopterin <=> 5,10-Methylenetetrahydromethanopterin + Glycine + H2O (R09099, EC 2.1.2.1). Catalysed by glycine hydroxymethyltransferase: glyA.
- 2-Phospho-D-glycerate <=> 3-Phospho-D-glycerate (R01518, EC 5.4.2.11). Catalysed by 2,3-bisphosphoglycerate-dependent phosphoglycerate mutase: ABWH92_03570.
- Phosphoenolpyruvate => Enolpyruvoyl-2-diphospho-5'-guanosine. Phosphoenolpyruvate + GTP <=> Enolpyruvoyl-2-diphospho-5'-guanosine + Diphosphate (R12646, EC 2.7.7.105). Catalysed by 2-phospho-L-lactate/phosphoenolpyruvate guanylyltransferase: cofC.
- Enolpyruvoyl-2-diphospho-5'-guanosine + 7,8-Didemethyl-8-hydroxy-5-deazariboflavin => Dehydro coenzyme F420-0. Enolpyruvoyl-2-diphospho-5'-guanosine + 7,8-Didemethyl-8-hydroxy-5-deazariboflavin <=> GMP + Dehydro coenzyme F420-0 (R12648, EC 2.7.8.28). Catalysed by LPPG:FO 2-phospho-L-lactate transferase: cofD.
- Pyruvate => Phosphoenolpyruvate. ATP + Pyruvate + H2O <=> AMP + Phosphoenolpyruvate + Orthophosphate (R00199, EC 2.7.9.2). Catalysed by pyruvate, water dikinase: ABWH92_01320, ppsA (ABWH92_10595).
- S-(Hydroxymethyl)glutathione => S-Formylglutathione. S-(Hydroxymethyl)glutathione + NAD+ <=> S-Formylglutathione + NADH + H+ (R06983, EC 1.1.1.284). Catalysed by S-(hydroxymethyl)glutathione dehydrogenase / alcohol dehydrogenase: ABWH92_18175.
- S-Formylglutathione => Formate. S-Formylglutathione + H2O <=> Formate + Glutathione (R00527, EC 3.1.2.12). Catalysed by S-formylglutathione hydrolase: fghA (ABWH92_18170).
- Methylamine => N-Methyl-L-glutamate. Methylamine + L-Glutamate <=> Ammonia + N-Methyl-L-glutamate (R01586, EC 2.1.1.21). Catalysed by methylamine---glutamate N-methyltransferase subunit C: ABWH92_07750.

The pathway described above: Methane metabolism - Ahrensia marina
KEGG pathway amax00680
Class: Metabolism > Energy metabolism

[Modules complete in this genome]
- Serine biosynthesis, glycerate-3P => serine (M00020)
